UDP-alpha-D-glucuronate biosynthesis in Geoalkalibacter subterraneus

Class: Nucleotide-sugar biosynthesis. Proteins placed by automatic annotation (unreviewed entries).

Sub-pathway: UDP-alpha-D-glucuronate from UDP-alpha-D-glucose
Step 1 of 1: UDP-glucose 6-dehydrogenase (EC 1.1.1.22). Genes: GSUB_10585 (A0A0B5FTF7)
  UDP-alpha-D-glucose + 2 NAD(+) + H2O = UDP-alpha-D-glucuronate + 2 NADH + 3 H(+) [RHEA:23596]
